Organism: Solanum lycopersicum
Source: TomatoCyc table of 20230103 (computationally predicted pathway/genome database)

Reactions in order:
1. L-glutamine + H2O => L-glutamate + ammonia + H+ (EC 3.5.1.38, 3.5.1.2)
   enzyme: glutamin-(asparagin-)ase, encoded by Solyc03g063560.3, Solyc03g083440.4, ADCS, Solyc04g049360.3, AS1, Solyc04g055200.3, Solyc05g012200.3, Solyc06g007180.3, Solyc01g056850.3, Solyc01g079650.3, Solyc01g098530.3, Solyc01g161360.1, Solyc01g161530.1, Solyc02g082190.3, Solyc02g082560.1, Solyc02g084300.1, Solyc02g086410.3, Solyc02g088940.3, Solyc02g090040.3, Solyc06g016800.3, Solyc03g115630.3, Solyc06g075340.5, Solyc07g064810.3, Solyc08g081150.4, Solyc07g063140.1, Solyc03g120090.1, Solyc06g081980.1, Solyc01g111210.3, Solyc01g111220.3, Solyc03g118030.3, Solyc06g068690.4, Solyc09g090840.3, Solyc10g007840.3, Solyc11g071550.2, Solyc06g005980.5, Solyc06g006100.3, Solyc12g010180.2
   enzyme: glutaminase, encoded by Solyc11g069290.2
2. L-glutamate + ATP => γ-L-glutamyl 5-phosphate + ADP (EC 2.7.2.11)
   enzyme: glutamate 5-kinase, encoded by Solyc06g019170.3, Solyc08g043170.5
3. γ-L-glutamyl 5-phosphate + NADPH + H+ => L-glutamate 5-semialdehyde + phosphate + NADP+ (EC 1.2.1.41)
   enzyme: glutamate-5-semialdehyde dehydrogenase, encoded by Solyc06g019170.3, Solyc08g043170.5
4. an electron-transfer quinone + L-proline [in] => an electron-transfer quinol + H+ [in] + (S)-1-pyrroline-5-carboxylate [in] (EC 1.5.5.2; location: inner membrane (sensu Gram-negative Bacteria))
   enzyme: proline dehydrogenase, encoded by Solyc02g089620.3, Solyc02g089630.3
5. H+ + H2O + (S)-1-pyrroline-5-carboxylate <=> L-glutamate 5-semialdehyde (spontaneous)
6. L-glutamate + L-glutamate 5-semialdehyde => L-ornithine + 2-oxoglutarate (EC 2.6.1.13)
   enzyme: ornithine aminotransferase, encoded by Solyc08g048460.2
   enzyme: Ornithine--oxo-glutarate aminotransferase, encoded by Solyc08g048450.4
   follows step 3
7. H2O + L-arginine => urea + L-ornithine (EC 3.5.3.1)
   enzyme: arginase, encoded by ARG2, ARG1, Solyc01g091160.4, Solyc01g091170.3
8. L-ornithine + carbamoyl phosphate <=> H+ + L-citrulline + phosphate (EC 2.1.3.3)
   enzyme: ornithine carbamoyltransferase, encoded by Solyc04g080610.3, Solyc12g089210.2
   follows step 6

Genes (47): Solyc03g063560, Solyc03g083440, ADCS, Solyc04g049360, AS1, Solyc04g055200, Solyc05g012200, Solyc01g056850, Solyc01g079650, Solyc01g098530, Solyc01g161360, Solyc01g161530, Solyc02g082190, Solyc02g082560, Solyc02g084300, Solyc02g086410, Solyc02g088940, Solyc02g090040, Solyc06g016800, Solyc03g115630, Solyc06g075340, Solyc07g064810, Solyc08g081150, Solyc07g063140, Solyc03g120090, Solyc06g081980, Solyc11g069290, Solyc01g111210, Solyc01g111220, Solyc03g118030, Solyc06g068690, GATB, Solyc10g007840, Solyc11g071550, Solyc06g005980, Solyc06g006100, Solyc12g010180, Solyc06g019170, Solyc08g043170, PDH, Solyc02g089630, Solyc08g048460, OAT, ARG2, ARG1, OTC, Solyc12g089210

This is the pathway L-citrulline biosynthesis

Identifier: CITRULBIO-PWY
Pathway class: L-citrulline Biosynthesis
Linked pathways: L-proline -> L-proline biosynthesis I (from L-glutamate); L-glutamine -> L-glutamine biosynthesis I
Evidence in the reference record: computational

Summary (from the reference record of this pathway):
General Information: L-citrulline is a non-standard amino acid that is not normally incorporated into proteins during protein synthesis. The name citrulline was coined in 1930 from Citrullus lanatus var lanatus, the Latin name of the watermelon, from which it was first isolated. Citrulline might be an import metabolite involved in the shuttling of nitrogen between the mitochondrion and chloroplast. The existence of an ornithine-citrulline shuttle has been speculated. This shuttle would allow the safe transport of the toxic metabolite ammonia in the form of amino acids. The ornithine-citrulline shuttle also provides a means for the transport of carbon dioxide from mitochondria to plastids [PMID 16143558]. L-ornithine is an important precursor in the biosynthesis of polyamines. Note on the pathway's relevance in Arabidopsis: To the best of our knowledge, the pathway presented here has not been confirmed although all the steps of which it is composed have enzymes associated to them (experimentally demonstrated or not). For this reason, we have kept this pathway in the database until further evidence proves or disprove its existence. In plants, the conversion of L-glutamate to L-glutamate-5-semialdehyde is catalyzed by a bifunctional enzyme, δ1-pyrroline-5-carboxylate synthetase, that has both γ-glutamyl kinase and γ-glutamyl phosphate reductase activities [PMID 9223347].
